Ribosome biogenesis in eukaryotes - Saprolegnia parasitica
KEGG pathway spar03008
Organism: Saprolegnia parasitica (Eukaryotes > Protists > Stramenopiles > Oomycetes)
Genes are placed on KEGG's reference pathway by orthology. The organism may not use every step.
Class: Genetic Information Processing > Translation

[Genes]
* SPRG_09464: hypothetical protein [K03115]
* SPRG_09478: hypothetical protein [K03115]
* SPRG_12818: CMGC/CK2 protein kinase [K03097; EC 2.7.11.1]
* SPRG_15900: CMGC/CK2 protein kinase [K03097; EC 2.7.11.1]
* SPRG_16844: CMGC/CK2 protein kinase [K03097; EC 2.7.11.1]
* SPRG_10792: hypothetical protein [K14544]
* SPRG_14146: hypothetical protein [K14545]
* SPRG_11352: hypothetical protein [K14546]
* SPRG_17862: hypothetical protein [K14546]
* SPRG_00194: hypothetical protein [K14548]
* SPRG_07257: hypothetical protein [K14549]
* SPRG_00426: hypothetical protein [K14550]
* SPRG_11447: hypothetical protein [K14552]
* SPRG_01078: hypothetical protein [K14553]
* SPRG_15430: hypothetical protein [K14554]
* SPRG_02318: hypothetical protein [K14555]
* SPRG_06108: hypothetical protein [K14556]
* SPRG_19098: hypothetical protein [K14557]
* SPRG_11427: hypothetical protein [K14558]
* SPRG_15516: hypothetical protein [K14558]
* SPRG_22333: hypothetical protein [K14559]
* SPRG_03143: hypothetical protein [K14560]
* SPRG_13730: hypothetical protein [K14561]
* SPRG_09636: hypothetical protein [K14563; EC 2.1.1.-]
* SPRG_12284: hypothetical protein [K14564]
* SPRG_13895: hypothetical protein [K14564]
* SPRG_10894: hypothetical protein [K14565]
* SPRG_04028: ribonucleoprotein-associated protein [K12845]
* SPRG_00273: H/ACA ribonucleoprotein complex subunit 4 [K11131; EC 5.4.99.-]
* SPRG_05700: hypothetical protein [K11129]
* SPRG_01591: H/ACA ribonucleoprotein complex subunit 3 [K11130]
* SPRG_01346: rRNA-processing protein FCF1 [K14566]
* SPRG_15067: hypothetical protein [K14567]
* SPRG_06952: hypothetical protein [K03685; EC 3.1.26.3]
* SPRG_16260: hypothetical protein [K03685; EC 3.1.26.3]
* SPRG_07725: hypothetical protein [K14568; EC 2.1.1.260]
* SPRG_09858: hypothetical protein [K14569]
* SPRG_08561: hypothetical protein [K14521; EC 2.3.1.-]
* SPRG_10951: 18S rRNA biogenesis protein RCL1 [K11108]
* SPRG_03820: hypothetical protein [K01164; EC 3.1.26.5]
* SPRG_14087: hypothetical protein [K14523; EC 3.1.26.5]
* SPRG_16960: hypothetical protein [K14523; EC 3.1.26.5]
* SPRG_19953: hypothetical protein [K03537; EC 3.1.26.5]
* SPRG_01400: hypothetical protein [K03539; EC 3.1.26.5]
* SPRG_14075: hypothetical protein [K14530; EC 3.1.26.5]
* SPRG_01699: hypothetical protein [K14570; EC 3.1.-.-]
* SPRG_15089: hypothetical protein [K14570; EC 3.1.-.-]
* SPRG_19412: hypothetical protein [K14570; EC 3.1.-.-]
* SPRG_21575: hypothetical protein [K14570; EC 3.1.-.-]
* SPRG_14369: hypothetical protein [K12618; EC 3.1.13.-]
* SPRG_03663: hypothetical protein [K06943]
* SPRG_13276: hypothetical protein [K06943]
* SPRG_06276: hypothetical protein [K14537]
* SPRG_10461: hypothetical protein [K14538]
* SPRG_14110: hypothetical protein [K14571]
* SPRG_22314: hypothetical protein [K14572]
* SPRG_03929: hypothetical protein [K14573]
* SPRG_13782: hypothetical protein [K11883]
* SPRG_13811: hypothetical protein [K11883]
* SPRG_01592: GTP-binding nuclear protein Ran [K07936]
* SPRG_11233: hypothetical protein [K07936]
* SPRG_11234: hypothetical protein [K07936]
* SPRG_16874: hypothetical protein [K07936]
* SPRG_07880: hypothetical protein [K14290]
* SPRG_01450: hypothetical protein [K07562]
* SPRG_13724: hypothetical protein [K07562]
* SPRG_14784: hypothetical protein [K07562]
* SPRG_20358: hypothetical protein [K07562]
* SPRG_08729: eukaryotic translation initiation factor 6 [K03264]
* SPRG_07432: hypothetical protein [K14574]
* SPRG_01223: hypothetical protein [K14536; EC 3.6.5.-]
* SPRG_06348: hypothetical protein [K14539; EC 3.6.1.-]
* SPRG_07350: hypothetical protein [K14575]
* SPRG_04093: hypothetical protein [K18532; EC 2.7.4.3]
* SPRG_11372: atypical/RIO/RIO1 protein kinase [K07178; EC 2.7.11.1]
* SPRG_15749: atypical/RIO/RIO2 protein kinase [K07179; EC 2.7.11.1]
* SPRG_30238: 18S ribosomal RNA [K01979]
* SPRG_30239: 18S ribosomal RNA [K01979]
* SPRG_30243: 18S ribosomal RNA [K01979]
* SPRG_30244: 18S ribosomal RNA [K01979]
* SPRG_30247: 18S ribosomal RNA [K01979]
* SPRG_30241: 28S ribosomal RNA [K01982]
* SPRG_30242: 28S ribosomal RNA [K01982]
* SPRG_30245: 28S ribosomal RNA [K01982]
* SPRG_30248: 28S ribosomal RNA [K01982]
* SPRG_30249: 28S ribosomal RNA [K01982]
* SPRG_30250: 28S ribosomal RNA [K01982]
* SPRG_30252: 28S ribosomal RNA [K01982]
* SPRG_30253: 28S ribosomal RNA [K01982]
* SPRG_30257: 28S ribosomal RNA [K01982]
* SPRG_30258: 28S ribosomal RNA [K01982]
* SPRG_30259: 28S ribosomal RNA [K01982]
* SPRG_30261: 28S ribosomal RNA [K01982]
* SPRG_30263: 28S ribosomal RNA [K01982]
* SPRG_30240: 5S ribosomal RNA [K01981]
* SPRG_30255: 5S ribosomal RNA [K01981]
* SPRG_30256: 5S ribosomal RNA [K01981]
* SPRG_30260: 5S ribosomal RNA [K01981]
* SPRG_30264: 5S ribosomal RNA [K01981]
